# Cagra.0736s0019 targets

Organism: Capsella grandiflora
Source: PlantRegMap
Method: promoter motif matches that lie in conserved elements or pass the FunTFBS conservation filter

Targets with a functional binding site (FunTFBS) (66):
Cagra.0007s0096 Cagra.0026s0056 Cagra.0179s0016 Cagra.0210s0014 Cagra.0448s0017 Cagra.0448s0026 Cagra.0450s0026 Cagra.0495s0069 Cagra.0568s0105 Cagra.0568s0112 Cagra.0824s0106 Cagra.0834s0028 Cagra.0834s0029 Cagra.0851s0003 Cagra.0897s0049 Cagra.0897s0050 Cagra.0964s0009 Cagra.10198s0002 Cagra.1036s0049 Cagra.1043s0033 Cagra.1078s0018 Cagra.1085s0075 Cagra.1195s0019 Cagra.1195s0020 Cagra.1268s0016
Cagra.1268s0044 Cagra.13389s0004 Cagra.1415s0014 Cagra.1472s0011 Cagra.15322s0008 Cagra.15542s0002 Cagra.1597s0011 Cagra.1597s0012 Cagra.1655s0035 Cagra.1659s0007 Cagra.1696s0013 Cagra.1702s0003 Cagra.1961s0013 Cagra.2007s0040 Cagra.2026s0001 Cagra.2087s0002 Cagra.20943s0007 Cagra.2098s0006 Cagra.2104s0005 Cagra.2310s0019 Cagra.2374s0006 Cagra.2564s0004 Cagra.2935s0001 Cagra.2961s0047 Cagra.2991s0024
Cagra.3166s0030 Cagra.3501s0007 Cagra.3501s0036 Cagra.3517s0017 Cagra.3527s0031 Cagra.3807s0020 Cagra.4348s0003 Cagra.4354s0013 Cagra.4395s0142 Cagra.4849s0008 Cagra.5641s0039 Cagra.6119s0004 Cagra.6122s0001 Cagra.6160s0007 Cagra.6254s0006 Cagra.9781s0001

Targets with a motif in a conserved element (302):
Cagra.0003s0014, Cagra.0026s0002, Cagra.0026s0071, Cagra.0043s0022, Cagra.0050s0030, Cagra.0050s0106, Cagra.0050s0126, Cagra.0062s0011, Cagra.0080s0008, Cagra.0084s0022, Cagra.0084s0025, Cagra.0084s0056, Cagra.0086s0004, Cagra.0094s0026, Cagra.0114s0003, Cagra.0133s0032, Cagra.0133s0100, Cagra.0133s0101, Cagra.0147s0034, Cagra.0147s0036, Cagra.0147s0050, Cagra.0149s0010, Cagra.0202s0031, Cagra.0202s0034, Cagra.0216s0045,
Cagra.0228s0033, Cagra.0244s0004, Cagra.0248s0041, Cagra.0263s0018, Cagra.0301s0014, Cagra.0301s0108, Cagra.0316s0013, Cagra.0316s0028, Cagra.0316s0030, Cagra.0338s0022, Cagra.0342s0012, Cagra.0342s0017, Cagra.0389s0008, Cagra.0391s0004, Cagra.0404s0012, Cagra.0427s0015, Cagra.0483s0064, Cagra.0483s0070, Cagra.0487s0014, Cagra.0495s0057, Cagra.0534s0046, Cagra.0549s0004, Cagra.0551s0040, Cagra.0551s0047, Cagra.0562s0035,
Cagra.0568s0011, Cagra.0568s0146, Cagra.0568s0202, Cagra.0568s0211, Cagra.0578s0045, Cagra.0605s0110, Cagra.0612s0044, Cagra.0612s0049, Cagra.0645s0032, Cagra.0686s0022, Cagra.0701s0010, Cagra.0736s0034, Cagra.0824s0024, Cagra.0824s0047, Cagra.0824s0055, Cagra.0836s0002, Cagra.0860s0005, Cagra.0860s0033, Cagra.0887s0007, Cagra.0891s0005, Cagra.0891s0068, Cagra.0891s0071, Cagra.0891s0085, Cagra.0897s0006, Cagra.0897s0079,
Cagra.0914s0021, Cagra.0917s0042, Cagra.0926s0004, Cagra.0926s0017, Cagra.0932s0002, Cagra.0946s0002, Cagra.0946s0026, Cagra.0951s0002, Cagra.1004s0006, Cagra.1013s0064, Cagra.10175s0002, Cagra.10277s0001, Cagra.1031s0001, Cagra.1036s0044, Cagra.1036s0068, Cagra.1036s0075, Cagra.10399s0012, Cagra.10664s0002, Cagra.10840s0012, Cagra.1085s0054, Cagra.1111s0006, Cagra.1111s0015, Cagra.1131s0007, Cagra.1136s0008, Cagra.11446s0004,
Cagra.1148s0012, Cagra.1148s0013, Cagra.11502s0012, Cagra.1158s0005, Cagra.1158s0006, Cagra.1179s0001, Cagra.1183s0004, Cagra.1195s0007, Cagra.1201s0003, Cagra.1202s0007, Cagra.1225s0006, Cagra.1225s0086, Cagra.1225s0121, Cagra.1226s0088, Cagra.1232s0015, Cagra.1261s0011, Cagra.1268s0040, Cagra.1317s0012, Cagra.1317s0070, Cagra.1329s0012, Cagra.13389s0001, Cagra.13578s0002, Cagra.1361s0039, Cagra.1365s0083, Cagra.1365s0121,
Cagra.1365s0122, Cagra.1415s0007, Cagra.15018s0003, Cagra.1508s0086, Cagra.1508s0107, Cagra.1508s0119, Cagra.1508s0136, Cagra.1508s0143, Cagra.1517s0028, Cagra.1517s0029, Cagra.1549s0004, Cagra.1562s0022, Cagra.1569s0022, Cagra.15822s0003, Cagra.1582s0026, Cagra.1595s0006, Cagra.16070s0002, Cagra.1613s0011, Cagra.1642s0003, Cagra.1642s0033, Cagra.1642s0077, Cagra.16435s0021, Cagra.1671s0136, Cagra.1671s0158, Cagra.1671s0170,
Cagra.1671s0184, Cagra.1671s0185, Cagra.1671s0341, Cagra.1681s0020, Cagra.1681s0034, Cagra.1681s0041, Cagra.1681s0042, Cagra.1681s0052, Cagra.1707s0015, Cagra.1725s0021, Cagra.1725s0022, Cagra.1725s0027, Cagra.1725s0055, Cagra.1772s0029, Cagra.1772s0032, Cagra.1772s0035, Cagra.1822s0018, Cagra.1822s0053, Cagra.1843s0002, Cagra.1850s0004, Cagra.1850s0020, Cagra.1917s0015, Cagra.1945s0011, Cagra.1945s0012, Cagra.1952s0026,
Cagra.1961s0002, Cagra.1961s0068, Cagra.1968s0044, Cagra.1968s0091, Cagra.1995s0010, Cagra.20943s0005, Cagra.2097s0020, Cagra.2097s0023, Cagra.2098s0064, Cagra.2104s0007, Cagra.2104s0032, Cagra.2117s0054, Cagra.2145s0005, Cagra.2174s0003, Cagra.2178s0003, Cagra.2179s0019, Cagra.2179s0032, Cagra.2179s0033, Cagra.2230s0004, Cagra.2235s0009, Cagra.2235s0020, Cagra.2238s0015, Cagra.2238s0016, Cagra.2281s0034, Cagra.2350s0082,
Cagra.2350s0096, Cagra.2383s0005, Cagra.23907s0009, Cagra.24049s0001, Cagra.2418s0010, Cagra.2428s0010, Cagra.2471s0018, Cagra.2471s0049, Cagra.2471s0060, Cagra.2495s0020, Cagra.2542s0004, Cagra.2552s0017, Cagra.2552s0018, Cagra.26283s0004, Cagra.2629s0005, Cagra.2641s0001, Cagra.2662s0009, Cagra.2692s0041, Cagra.2799s0004, Cagra.2848s0023, Cagra.2858s0001, Cagra.2897s0003, Cagra.2905s0005, Cagra.2925s0017, Cagra.2935s0006,
Cagra.2968s0003, Cagra.2991s0032, Cagra.2991s0041, Cagra.3126s0003, Cagra.3134s0015, Cagra.3166s0006, Cagra.3166s0064, Cagra.3181s0022, Cagra.3285s0016, Cagra.3346s0012, Cagra.3356s0014, Cagra.3356s0035, Cagra.3366s0017, Cagra.3373s0035, Cagra.3427s0001, Cagra.3501s0027, Cagra.3501s0054, Cagra.3501s0101, Cagra.3501s0150, Cagra.3517s0048, Cagra.3678s0009, Cagra.3706s0020, Cagra.3807s0015, Cagra.3807s0054, Cagra.3807s0055,
Cagra.3954s0035, Cagra.4031s0022, Cagra.4031s0052, Cagra.4077s0001, Cagra.4091s0015, Cagra.4091s0021, Cagra.4091s0028, Cagra.4137s0004, Cagra.4190s0013, Cagra.4222s0009, Cagra.4222s0013, Cagra.4326s0001, Cagra.4327s0011, Cagra.4343s0001, Cagra.4395s0010, Cagra.4395s0022, Cagra.4395s0184, Cagra.4698s0001, Cagra.4701s0007, Cagra.4739s0018, Cagra.4909s0015, Cagra.5120s0013, Cagra.5131s0012, Cagra.5414s0025, Cagra.5414s0060,
Cagra.5476s0007, Cagra.5647s0020, Cagra.5647s0061, Cagra.5650s0013, Cagra.6197s0019, Cagra.6254s0022, Cagra.6307s0007, Cagra.6594s0016, Cagra.6594s0027, Cagra.6692s0007, Cagra.6748s0009, Cagra.6845s0022, Cagra.6942s0036, Cagra.6952s0002, Cagra.7094s0007, Cagra.7167s0010, Cagra.7254s0003, Cagra.7654s0007, Cagra.8005s0027, Cagra.8400s0002, Cagra.8563s0004, Cagra.8967s0010, Cagra.9217s0019, Cagra.9490s0015, Cagra.9568s0009,
Cagra.9598s0002, Cagra.9616s0003
